Organism: Sequoiadendron giganteum
Source: MapMan bin assignment (PLAZA 5.0)

Genes assigned to this bin (4):
SEGI_12503, SEGI_14579, SEGI_26593, SEGI_37426

MapMan bin: Solute transport > carrier-mediated transport > CDF superfamily > CDF family > zinc cation transporter (Zn-CDF)
Identifier: 24.2.9.2.3
Parent bin: Solute transport > carrier-mediated transport > CDF superfamily > CDF family
